Glutathione metabolism in Tyzzerella nexilis (metagenomic species pangenome msp_0246)
Subsystem of Gut microbiome atlas model msp_0246, a genome-scale metabolic model of Tyzzerella nexilis (metagenomic species pangenome msp_0246). It holds 9 reactions.
The model file names no subsystems; reactions are grouped by the subsystem or pathway that their identifiers have in BiGG, VMH, KEGG or MetaCyc, so a group may be only a fragment of its pathway.

- NADP + Isocitrate -> NADPH + CO2 + 2-Oxoglutarate in the cytosol. Isocitrate:NADP+ oxidoreductase (decarboxylating) (EC 1.1.1.42), no gene assigned.
- S-Adenosylmethioninamine + Cadaverine -> H+ + 5-Methylthioadenosine + Aminopropylcadaverine in the cytosol. S-adenosylmethioninamine:cadaverine 3-aminopropyltransferase (EC 2.5.1.16), no gene assigned.
- NADPH + H+ + Oxidized glutathione -> NADP + 2 GSH in the cytosol. glutathione:NADP+ oxidoreductase (EC 1.6.4.2, 1.8.1.7), no gene assigned.
- H2O2 + 2 GSH -> 2 H2O + Oxidized glutathione in the cytosol. Glutathione:hydrogen-peroxide oxidoreductase (EC 1.11.1.9), no gene assigned.
- H2O + GSH <-> L-Glutamate + Cys-Gly in the cytosol. glutathione hydralase (periplasmic) (EC 2.3.2.2, 3.4.11.4), no gene assigned.
- ATP + L-Glutamate + L-Cysteine -> ADP + Phosphate + H+ + gamma-Glutamylcysteine in the cytosol. L-Glutamate:L-cysteine gamma-ligase (ADP-forming) (EC 6.3.2.2), no gene assigned.
- H2O + Cys-Gly <-> Glycine + L-Cysteine in the cytosol. membrane alanyl aminopeptidase (EC 3.4.11.2, 3.4.11.1, 3.4.11.23, 3.4.13.3), no gene assigned.
- H2O + 2'-Deoxyribonucleoside diphosphate + Tryparedoxin disulfide -> 2 H+ + Ribonucleoside diphosphate + Tryparedoxin in the cytosol. 2'-deoxyribonucleoside-diphosphate:tryparedoxin-disulfide (EC 1.17.4.1), no gene assigned.
- TSH + Ribonucleoside diphosphate -> H2O + TSST + 2'-Deoxyribonucleoside diphosphate in the cytosol. 2'-deoxyribonucleoside-diphosphate:trypanothione-disulfide (EC 1.17.4.1), no gene assigned.